Fatty acid biosynthesis in Amycolatopsis thailandensis

Class: Lipid metabolism. Proteins placed by automatic annotation (unreviewed entries).

Member: beta-ketoacyl-[acyl-carrier-protein] synthase III (EC 2.3.1.180). Genes: fabH (CFP71_16490, A0A229SA43), fabH (CFP71_00225, A0A229SJ37)
  malonyl-[ACP] + acetyl-CoA + H(+) = 3-oxobutanoyl-[ACP] + CO2 + CoA [RHEA:12080]
Member: beta-ketoacyl-[acyl-carrier-protein] synthase I (EC 2.3.1.41); beta-ketoacyl-[acyl-carrier-protein] synthase II (EC 2.3.1.179). Genes: CFP71_16500 (A0A229SA64)
  a fatty acyl-[ACP] + malonyl-[ACP] + H(+) = a 3-oxoacyl-[ACP] + holo-[ACP] + CO2 [RHEA:22836]
  (9Z)-hexadecenoyl-[ACP] + malonyl-[ACP] + H(+) = 3-oxo-(11Z)-octadecenoyl-[ACP] + holo-[ACP] + CO2 [RHEA:55040]
Other members. Genes: acpP (CFP71_16495, A0A229SA39)
